A KEGG organism pathway
Organism: Acinonyx jubatus (cheetah) (Eukaryotes > Animals > Mammals > Carnivora)
The steps and any description are KEGG's general ones. This genome's genes are matched to them by orthology.

[Interactions and regulation (reference wiring, genes placed by orthology)]
  Acetylcholine activates CHRM3.
  CHRM3 activates GNAQ.
  GNAQ activates PLCB2 group (PLCB2, PLCB4, PLCB1, PLCB3).
  PLCB2 group activates D-myo-Inositol 1,4,5-trisphosphate.
  D-myo-Inositol 1,4,5-trisphosphate activates ITPR1/ITPR2/ITPR3.
  Diacylglycerol activates PLCB2 group and PRKCA/PRKCB/PRKCG.
  PRKCA/PRKCB/PRKCG activates EZR by phosphorylation.
  EZR binds ACTB/ACTG1.
  GAST activates CCKBR.
  CCKBR activates GNAQ.
  Calcium cation activates CALM3 group (CALM3, CALM2, CALML4, CALML6, CALM1, 106988135 [CALM], 106988136 [CALM]).
  CALM3 group activates CAMK2B group (CAMK2B, CAMK2G, CAMK2D, CAMK2A) and MYLK3 group (MYLK3, MYLK4, MYLK, MYLK2).
  SST activates SSTR2.
  SSTR2 activates GNAI3/GNAI1.
  GNAI3/GNAI1 inhibits ADCY1 group (ADCY1, ADCY2, ADCY3, ADCY4, ADCY5, ADCY6, ADCY7, ADCY8, ADCY9).
  ADCY1 group activates 3',5'-Cyclic AMP.
  3',5'-Cyclic AMP activates PRKACB/PRKACA.
  3',5'-Cyclic AMP indirectly activates KCNE2/KCNQ1 and KCNJ1 group (KCNJ1, KCNJ2, KCNJ10, KCNJ15, KCNJ16).
  PRKACB/PRKACA activates EZR by phosphorylation.
  Histamine activates HRH2.
  HRH2 activates 106969924 [GNAS]/106969942 [GNAS].
  106969924 [GNAS]/106969942 [GNAS] activates ADCY1 group.

[Genes]
  MYLK3 (106965987): myosin light chain kinase 3 isoform X1 [K00907; EC 2.7.11.18]
  MYLK4 (106976155): myosin light chain kinase family member 4 isoform X1 [K00907; EC 2.7.11.18]
  MYLK (106984088): myosin light chain kinase, smooth muscle isoform X6 [K00907; EC 2.7.11.18]
  MYLK2 (106986013): myosin light chain kinase 2, skeletal/cardiac muscle [K00907; EC 2.7.11.18]
  ATP1A1 (106969643): sodium/potassium-transporting ATPase subunit alpha-1 [K01539; EC 7.2.2.13]
  106978517: sodium/potassium-transporting ATPase subunit alpha-4 isoform X1 [K01539; EC 7.2.2.13]
  ATP1A2 (106985576): sodium/potassium-transporting ATPase subunit alpha-2 [K01539; EC 7.2.2.13]
  ATP1A3 (106987698): sodium/potassium-transporting ATPase subunit alpha-3 isoform X1 [K01539; EC 7.2.2.13]
  ATP1B1 (106966210): sodium/potassium-transporting ATPase subunit beta [K01540]
  ATP1B2 (106972503): sodium/potassium-transporting ATPase subunit beta [K01540]
  ATP1B3 (106981973): sodium/potassium-transporting ATPase subunit beta [K01540]
  ATP1B4 (106986116): sodium/potassium-transporting ATPase subunit beta [K01540]
  ATP4A (106974749): potassium-transporting ATPase alpha chain 1 isoform X2 [K01542; EC 7.2.2.19]
  ATP4B (106986712): potassium-transporting ATPase subunit beta [K01543; EC 7.2.2.19]
  CALM3 (106973635): calmodulin-3 [K02183]
  CALM2 (106977221): calmodulin-2 [K02183]
  CALML4 (106980445): LOW QUALITY PROTEIN: calmodulin-like protein 4 [K02183]
  CALML6 (106984637): calmodulin-like protein 6 isoform X1 [K02183]
  CALM1 (106987911): calmodulin-1 [K02183]
  106988135: calmodulin-like [K02183]
  106988136: calmodulin-like protein 3 [K02183]
  PRKCA (106975306): protein kinase C alpha type isoform X1 [K02677; EC 2.7.11.13]
  CHRM3 (106982521): muscarinic acetylcholine receptor M3 [K04131]
  HRH2 (106975388): histamine H2 receptor isoform X1 [K04150]
  CCKBR (106981164): gastrin/cholecystokinin type B receptor isoform X1 [K04195]
  SSTR2 (106978607): somatostatin receptor type 2 isoform X1 [K04218]
  PRKACB (106973352): cAMP-dependent protein kinase catalytic subunit beta isoform X1 [K04345; EC 2.7.11.11]
  PRKACA (106985791): cAMP-dependent protein kinase catalytic subunit alpha isoform X1 [K04345; EC 2.7.11.11]
  CAMK2B (106968235): calcium/calmodulin-dependent protein kinase type II subunit beta isoform X1 [K04515; EC 2.7.11.17]
  CAMK2G (106970983): calcium/calmodulin-dependent protein kinase type II subunit gamma isoform X1 [K04515; EC 2.7.11.17]
  CAMK2D (106977318): calcium/calmodulin-dependent protein kinase type II subunit delta isoform X1 [K04515; EC 2.7.11.17]
  CAMK2A (106985400): calcium/calmodulin-dependent protein kinase type II subunit alpha isoform X1 [K04515; EC 2.7.11.17]
  GNAI3 (106977809): guanine nucleotide-binding protein G(i) subunit alpha-3 [K04630]
  GNAI1 (106982494): guanine nucleotide-binding protein G(i) subunit alpha-1 [K04630]
  106969924: neuroendocrine secretory protein 55 [K04632]
  106969942: guanine nucleotide-binding protein G(s) subunit alpha isoform X1 [K04632]
  GNAQ (106975317): guanine nucleotide-binding protein G(q) subunit alpha [K04634]
  KCNE2 (106966444): potassium voltage-gated channel Isk-related subfamily E member 2 [K04896]
  KCNK2 (106966794): potassium channel subfamily K member 2 isoform X2 [K04913]
  KCNK10 (106989904): potassium channel subfamily K member 10 [K04920]
  KCNQ1 (106982851): potassium voltage-gated channel subfamily KQT member 1 isoform X1 [K04926]
  ITPR1 (106978946): inositol 1,4,5-triphosphate receptor type 1 [K04958]
  ITPR2 (106968786): inositol 1,4,5-triphosphate receptor type 2 [K04959]
  ITPR3 (106976077): inositol 1,4,5-triphosphate receptor type 3 [K04960]
  KCNJ1 (106984376): potassium inwardly-rectifying channel subfamily J member 1 [K04995]
  KCNJ2 (106984837): inward rectifier potassium channel 2 [K04996]
  KCNJ10 (106985589): potassium inwardly-rectifying channel subfamily J member 10 [K05003]
  KCNJ15 (106966989): potassium inwardly-rectifying channel subfamily J member 15 [K05008]
  KCNJ16 (106984838): potassium inwardly-rectifying channel subfamily J member 16 [K05009]
  CFTR (106970664): cystic fibrosis transmembrane conductance regulator isoform X1 [K05031; EC 5.6.1.6]
  SST (106968038): somatostatin [K05237]
  ACTB (106984514): actin, cytoplasmic 1 [K05692]
  ACTG1 (106987399): actin, cytoplasmic 2 [K05692]
  SLC9A1 (106977548): solute carrier family 9 (sodium/hydrogen exchanger), member 1 [K05742]
  PLCB2 (106968579): 1-phosphatidylinositol 4,5-bisphosphate phosphodiesterase beta-2 isoform X1 [K05858; EC 3.1.4.11]
  PLCB4 (106976431): 1-phosphatidylinositol 4,5-bisphosphate phosphodiesterase beta-4 isoform X1 [K05858; EC 3.1.4.11]
  PLCB1 (106976432): 1-phosphatidylinositol 4,5-bisphosphate phosphodiesterase beta-1 isoform X1 [K05858; EC 3.1.4.11]
  PLCB3 (106981698): 1-phosphatidylinositol 4,5-bisphosphate phosphodiesterase beta-3 isoform X1 [K05858; EC 3.1.4.11]
  EZR (106982680): ezrin isoform X1 [K08007]
  ADCY1 (106968223): adenylate cyclase type 1 [K08041; EC 4.6.1.1]
  ADCY2 (106971248): adenylate cyclase type 2 isoform X1 [K08042; EC 4.6.1.1]
  ADCY3 (106989109): adenylate cyclase type 3 isoform X1 [K08043; EC 4.6.1.1]
  ADCY4 (106987869): adenylate cyclase type 4 isoform X5 [K08044; EC 4.6.1.1]
  ADCY5 (106984082): adenylate cyclase type 5 isoform X1 [K08045; EC 4.6.1.1]
  ADCY6 (106969297): adenylate cyclase type 6 isoform X1 [K08046; EC 4.6.1.1]
  ADCY7 (106985835): adenylate cyclase type 7 isoform X4 [K08047; EC 4.6.1.1]
  ADCY8 (106976879): adenylate cyclase type 8 isoform X1 [K08048; EC 4.6.1.1]
  ADCY9 (106978803): adenylate cyclase type 9 [K08049; EC 4.6.1.1]
  GAST (106972592): gastrin [K13768]
  SLC4A2 (106969575): solute carrier family 4 (anion exchanger), member 2 [K13855]
  SLC9A4 (106968773): solute carrier family 9 (sodium/hydrogen exchanger), member 4 [K13961]
  SLC26A7 (106974899): solute carrier family 26 (anion exchange transporter), member 7 [K13962]
  CA2 (106982309): carbonic anhydrase 2 [K18245; EC 4.2.1.1]
  PRKCB (106970449): protein kinase C beta type isoform X1 [K19662; EC 2.7.11.13]
  PRKCG (106980855): protein kinase C gamma type isoform X1 [K19663; EC 2.7.11.13]

This pathway is Gastric acid secretion - Acinonyx jubatus (cheetah).
KEGG pathway aju04971
Class: Organismal Systems > Digestive system
